Pathway: ABC transporters - Corynebacterium camporealensis
KEGG pathway ccj02010
Organism: Corynebacterium camporealensis (Prokaryotes > Bacteria > Actinomycetota > Corynebacterium)
Projected from a reference pathway through KEGG orthologs, so not all of it need apply to this organism.
Class: Environmental Information Processing > Membrane transport

The ATP-binding cassette (ABC) transporters form one of the largest known protein families, and are widespread in bacteria, archaea, and eukaryotes. They couple ATP hydrolysis to active transport of a wide variety of substrates such as ions, sugars, lipids, sterols, peptides, proteins, and drugs. The structure of a prokaryotic ABC transporter usually consists of three components; typically two integral membrane proteins each having six transmembrane segments, two peripheral proteins that bind and hydrolyze ATP, and a periplasmic (or lipoprotein) substrate-binding protein. Many of the genes for the three components form operons as in fact observed in many bacterial and archaeal genomes. On the other hand, in a typical eukaryotic ABC transporter, the membrane spanning protein and the ATP-binding protein are fused, forming a multi-domain protein with the membrane-spanning domain (MSD) and the nucleotide-binding domain (NBD).

Interactions and regulation (reference wiring, genes placed by orthology):
* Orthophosphate is linked to the complex of pstB + pstA + pstC2 + UL81_09635 [pstS] (relation type not given).
* Nitrate/Nitrite/Cyanate is linked to the complex of nrtD + UL81_01510 [nrtB] + UL81_01505 [nrtA] (relation type not given).
* Orthophosphoric monoester is linked to the complex of phnC + UL81_03010 [phnE] + UL81_03000 [phnD] (relation type not given).
* Lipopolysaccharide is linked to the complex of rfbE + UL81_00595 [wzm] (relation type not given).
* Hemine is linked to the complex of UL81_04660 [hrtA]/UL81_11320 [hrtA] + UL81_04665 [hrtB]/UL81_11325 [hrtB] (relation type not given).
* Fe3+ is linked to the complex of UL81_05140 [afuC] + UL81_05145 [afuB] + UL81_05150 [afuA] (relation type not given).
* Molybdate is linked to the complex of UL81_04865 [modC] + UL81_04870 [modA] (relation type not given).
* L-Glutamate is linked to the complex of gluA + gluD + gluC + gluB (relation type not given).
* Maltose/Maltodextrin is linked to msmX (relation type not given).
* Betaine/Choline/L-Proline is linked to the complex of UL81_02665 [opuA] + UL81_02660 [opuBD]/UL81_02670 [opuBD] + UL81_02675 [opuC] (relation type not given).
* Galactose oligosaccharide/Cyclomaltodextrin/Maltodextrin is linked to msmX (relation type not given).
* Melibiose/Raffinose/Isomaltotriose is linked to msmX (relation type not given).
* Mannitol/D-Sorbitol is linked to msmX (relation type not given).
* D-Methionine is linked to the complex of metN + metI + metQ (relation type not given).
* Sucrose/Maltose/alpha,alpha-Trehalose is linked to msmX (relation type not given).
* Oligopeptide is linked to the complex of UL81_00955 [oppF] + UL81_00960 [oppC] + UL81_00965 [oppB] + UL81_00970 [oppA] (relation type not given).
* alpha,alpha-Trehalose/Maltose is linked to the complex of UL81_02535 [thuG] + thuF + UL81_02545 [thuE] (relation type not given).
* Cellobiose is linked to msmX (relation type not given).
* alpha-1,5-L-Arabinobiose/alpha-1,5-L-Arabinotriose/alpha-1,5-L-Arabinotetraose is linked to msmX (relation type not given).
* Chitobiose is linked to msmX (relation type not given).
* Coelichelin/Fe-enterobactin is linked to the complex of irp1A + UL81_02330 [fepD] + yusV + UL81_02325 [fepG] (relation type not given).
* D-Glucose/D-Mannose is linked to msmX (relation type not given).
* Zinc cation/Manganese/Fe2+ is linked to the complex of UL81_01440 [troB] + UL81_01430 [troD] + mntO + mntA (relation type not given).
* Biotin is linked to the complex of UL81_07060 [bioN] + UL81_07055 [bioM] + UL81_07050 [bioY] (relation type not given).
* Biotin is linked to the complex of UL81_01680 [ecfT] + UL81_07050 [bioY] (relation type not given).
* sn-Glycerol 3-phosphate is linked to the complex of ugpC1 + UL81_02915 [ugpE] + ugpA + ugpB (relation type not given).

Genes:
* UL81_01505: ABC-type nitrate/sulfonate/bicarbonate transport system, periplasmic component [K15576]
* UL81_01510: ABC-type nitrate/sulfonate/bicarbonate transport system, permease component [K15577]
* nrtD (UL81_01515): ABC-type nitrate/sulfonate/bicarbonate transport system, ATPase component [K15578; EC 7.3.2.4]
* UL81_04870: molybdenum ABC transporter, periplasmic molybdate-binding protein [K02020]
* UL81_04865: ABC-type sulfate transport system, permease component [K02017; EC 7.3.2.5]
* UL81_05150: ABC-type Fe3+ transport system, periplasmic component [K02012]
* UL81_05145: ABC-type Fe3+ transport system, permease component [K02011]
* UL81_05140: ABC-type spermidine/putrescine transport system, ATPase component [K02010; EC 7.2.2.7]
* UL81_02675: periplasmic glycine betaine/choline-binding (lipo)protein of an ABC-type transport system [K05845]
* UL81_02660: ABC-type proline/glycine betaine transport system, permease component [K05846]
* UL81_02670: ABC-type proline/glycine betaine transport system, permease component [K05846]
* UL81_02665: ABC-type proline/glycine betaine transport system, ATPase component [K05847; EC 7.6.2.9]
* msmX (UL81_02550): ATPase component of ABC-type sugar transporter [K10112; EC 7.5.2.-]
* UL81_02545: ABC-type sugar transport system, periplasmic component [K10236]
* thuF (UL81_02540): permease component of ABC-type sugar transporter [K10237]
* UL81_02535: ABC-type sugar transport system, permease component [K10238]
* ugpB (UL81_02910): ABC-type sugar transport system, periplasmic component [K05813]
* ugpA (UL81_02920): permease component of ABC-type sugar transporter [K05814]
* UL81_02915: ABC-type sugar transport system, permease component [K05815]
* ugpC1 (UL81_02905): ATPase component of ABC-type sugar transporter [K05816; EC 7.6.2.10]
* UL81_09635: phosphate ABC transporter substrate-binding protein, PhoT family [K02040]
* pstC2 (UL81_09630): phosphate ABC transporter, permease protein PstC [K02037]
* pstA (UL81_09625): phosphate ABC transporter membrane protein 2, PhoT family [K02038]
* pstB (UL81_09620): phosphate ABC transporter, ATP-binding protein [K02036; EC 7.3.2.1]
* UL81_03000: phosphate/phosphite/phosphonate ABC transporter, periplasmic binding protein [K02044]
* UL81_03010: phosphonate ABC transporter, permease protein PhnE [K02042]
* phnC (UL81_03005): phosphonate ABC transporter, ATP-binding protein [K02041; EC 7.3.2.2]
* gluB (UL81_07020): L-glutamate-binding protein [K10005]
* gluC (UL81_07025): L-glutamate ABC transporter membrane protein [K10006]
* gluD (UL81_07030): L-glutamate ABC transporter membrane protein [K10007]
* gluA (UL81_07015): L-glutamate ABC transporter ATP-binding protein [K10008; EC 7.4.2.1]
* metQ (UL81_02220): ABC-type metal ion transport system, periplasmic component/surface antigen [K02073]
* metI (UL81_02210): ABC-type metal ion transport system, permease component [K02072]
* metN (UL81_02215): ABC-type metal ion transport system, ATPase component [K02071]
* UL81_00970: ABC-type oligopeptide transport system, periplasmic component [K15580]
* UL81_00965: ABC-type dipeptide/oligopeptide/nickel transport system, permease component [K15581]
* UL81_00960: ABC-type dipeptide/oligopeptide/nickel transport system, permease component [K15582]
* UL81_00955: ATPase component of various ABC-type transport systems with duplicated ATPase domain [K10823, K15583]
* irp1A (UL81_02335): ABC-type Fe3+-hydroxamate transport system, periplasmic component [K25286]
* UL81_02330: ABC-type Fe3+-siderophore transport system, permease component [K23186]
* UL81_02325: ABC-type enterobactin transport system, permease component [K23187]
* yusV (UL81_02320): ABC-type cobalamin/Fe3+-siderophore transport system, ATPase component [K23188; EC 7.2.2.17, 7.2.2.-]
* mntA (UL81_01445): ABC-type metal ion transport system, periplasmic component/surface adhesin [K11707]
* mntO (UL81_01435): ABC-type Mn2+/Zn2+ transport system, permease component [K11708]
* UL81_01430: ABC-type Mn2+/Zn2+ transport system, permease component [K11709]
* UL81_01440: ATPase component of Mn/Zn ABC-type transporter [K11710; EC 7.2.2.5]
* UL81_07050: hypothetical protein [K03523]
* UL81_07060: ABC-type cobalt transport system, permease component CbiQ [K16783]
* UL81_07055: ABC-type cobalt transport system, ATPase component [K16784; EC 7.6.2.-]
* UL81_01680: ABC-type cobalt transport system, permease component CbiQ [K16785]
* UL81_00595: ABC-type polysaccharide/polyol phosphate export system permease component [K09690]
* rfbE (UL81_00590): ABC-type polysaccharide/polyol phosphate transport system, ATPase component [K09691; EC 7.5.2.14]
* UL81_04665: ABC-type transport system, involved in lipoprotein release, permease component [K09813]
* UL81_11325: FtsX-like permease family [K09813]
* UL81_04660: ABC-type antimicrobial peptide transport system, ATPase component [K09814; EC 7.6.2.-]
* UL81_11320: ABC-type antimicrobial peptide transport system, ATPase component [K09814; EC 7.6.2.-]
* UL81_11090: ABC-2 family transporter protein [K20460]
* UL81_11085: ABC-2 family transporter protein [K20461]
* bcrA (UL81_11095): ABC-type multidrug transport system, ATPase component [K20459]
* UL81_03385: cell division protein [K09811]
* ftsE (UL81_03380): cell division ATP-binding protein FtsE [K09812]
* UL81_09320: ATPase component of ABC transporters with duplicated ATPase domain [K18230]
